1-deoxy-D-xylulose 5-phosphate biosynthesis in Pseudotamlana haliotis

Class: Metabolic intermediate biosynthesis. Proteins placed by automatic annotation (unreviewed entries).

Sub-pathway: 1-deoxy-D-xylulose 5-phosphate from D-glyceraldehyde 3-phosphate and pyruvate
Step 1 of 1: 1-deoxy-D-xylulose-5-phosphate synthase (EC 2.2.1.7). Genes: dxs (F6U93_02265, A0A6N6MMS7)
  D-glyceraldehyde 3-phosphate + pyruvate + H(+) = 1-deoxy-D-xylulose 5-phosphate + CO2 [RHEA:12605]
